AGORA2 Bacillus pseudomycoides Rock1 4: Pentose phosphate pathway
Organism: Bacillus pseudomycoides Rock1 4
19 reactions and 17 genes.

- ATP + 2-deoxy-D-ribose -> 2-deoxy-D-ribose 5-phosphate(2-) + ADP + H+ in the cytosol. Deoxyribokinase (EC 2.7.1.15), encoded by Bacillus_pseudomycoides_Rock1_4__.RAST.CDS.607.
- 2-deoxy-D-ribose 5-phosphate(2-) <-> Acetaldehyde + Glyceraldehyde 3-phosphate in the cytosol. 2-Deoxy-D-ribose-5-phosphate acetaldehyde-lyase (EC 4.1.2.4), encoded by Bacillus_pseudomycoides_Rock1_4__.RAST.CDS.1684 or Bacillus_pseudomycoides_Rock1_4__.RAST.CDS.3801.
- Glyceraldehyde 3-phosphate + Sedoheptulose 7-phosphate <-> D-Erythrose 4-phosphate + D-Fructose 6-phosphate in the cytosol. Transaldolase (EC 2.2.1.2), encoded by 526998.3.4491_41.peg.
- Sedoheptulose 1,7-bisphosphate <-> Dihydroxyacetone phosphate + D-Erythrose 4-phosphate in the cytosol. Sedoheptulose 1,7-bisphosphate D-glyceraldehyde-3-phosphate-lyase (EC 4.1.2.13), encoded by Bacillus_pseudomycoides_Rock1_4__.RAST.CDS.4736.
- D-Erythrose 4-phosphate + D-xylulose 5-phosphate(2-) <-> D-Fructose 6-phosphate + Glyceraldehyde 3-phosphate in the cytosol. Transketolase (EC 2.2.1.1), encoded by 526998.3.1566_42.peg.
- alpha-D-Ribose 5-phosphate + D-xylulose 5-phosphate(2-) <-> Glyceraldehyde 3-phosphate + Sedoheptulose 7-phosphate in the cytosol. Transketolase (EC 2.2.1.1), encoded by 526998.3.1566_42.peg.
- ATP + Sedoheptulose 7-phosphate -> ADP + H+ + Sedoheptulose 1,7-bisphosphate in the cytosol. ATPSedoheptulose 7-phosphate 1-phosphotransferase (EC 2.7.1.11), encoded by Bacillus_pseudomycoides_Rock1_4__.RAST.CDS.3984.
- 2-Deoxy-D-ribose 1-phosphate <-> 2-deoxy-D-ribose 5-phosphate(2-) in the cytosol. 2-Deoxy-D-Ribose 1-Phosphate 1, 5-Phosphomutase Ec:5.4.2.7, encoded by Bacillus_pseudomycoides_Rock1_4__.RAST.CDS.3457.
- beta-D-glucose 6-phosphate + NADP+ <-> 6-phospho-D-glucono-1,5-lactone + H+ + NADPH in the cytosol. beta-D-Glucose-6-phosphateNADP+ 1-oxoreductase (EC 1.1.1.49), encoded by 526998.3.4552_46.peg.
- D-Glucose 6-phosphate + NADP+ -> 6-phospho-D-glucono-1,5-lactone + H+ + NADPH in the cytosol. glucose 6-phosphate dehydrogenase, encoded by 526998.3.4552_46.peg.
- 6-Phospho-D-gluconate + NADP+ -> CO2 + NADPH + D-ribulose 5-phosphate(2-) in the cytosol. Phosphogluconate Dehydrogenase (EC 1.1.1.351, 1.1.1.44), encoded by 526998.3.4550_18.peg.
- D-ribulose 5-phosphate(2-) <-> D-xylulose 5-phosphate(2-) in the cytosol. Ribulose 5-Phosphate 3-Epimerase (EC 5.1.3.1), encoded by Bacillus_pseudomycoides_Rock1_4__.RAST.CDS.3218.
- alpha-D-Ribose 5-phosphate <-> D-ribulose 5-phosphate(2-) in the cytosol. Ribose-5-Phosphate Isomerase (EC 5.3.1.6), encoded by 526998.3.3293_40.peg or 526998.3.5046_39.peg.
- beta D-glucose + NAD+ <-> Gluconolactone + H+ + NADH in the cytosol. beta-D-Glucose:NAD+ 1-oxoreductase (EC 1.1.1.47), encoded by 526998.3.1949_16.peg.
- Gluconolactone + H2O <-> D-gluconate + H+ in the cytosol. D-Glucono-1,5-lactone lactonohydrolase (EC 3.1.1.17), encoded by Bacillus_pseudomycoides_Rock1_4__.RAST.CDS.6089 or Bacillus_pseudomycoides_Rock1_4__.RAST.CDS.6088.
- beta D-glucose + NADP+ <-> Gluconolactone + H+ + NADPH in the cytosol. beta-D-Glucose:NADP+ 1-oxoreductase (EC 1.1.1.47), encoded by 526998.3.1949_16.peg.
- alpha-D-Ribose 1-phosphate <-> alpha-D-Ribose 5-phosphate in the cytosol. Phosphopentomutase (EC 5.4.2.-, 5.4.2.2, 5.4.2.7), encoded by Bacillus_pseudomycoides_Rock1_4__.RAST.CDS.3457.
- ATP + alpha-D-Ribose 5-phosphate <-> AMP + H+ + 5-Phospho-alpha-D-ribose 1-diphosphate in the cytosol. Phosphoribosylpyrophosphate Synthetase (EC 2.7.6.1), encoded by Bacillus_pseudomycoides_Rock1_4__.RAST.CDS.52.
- ATP + D-ribose -> ADP + H+ + alpha-D-Ribose 5-phosphate in the cytosol. Ribokinase (EC 2.7.1.15), encoded by Bacillus_pseudomycoides_Rock1_4__.RAST.CDS.607.